Organism: Leptothrix cholodnii SP-6. Proteins placed by automatic annotation (unreviewed entries).

Sub-pathway: GDP-L-fucose from GDP-alpha-D-mannose
Step 2 of 2: GDP-L-fucose synthase (EC 1.1.1.271). Genes: fcl (Lcho_0624, B1XZQ3), fcl (Lcho_2350, B1Y4Q2)
  GDP-beta-L-fucose + NADP(+) = GDP-4-dehydro-alpha-D-rhamnose + NADPH + H(+) [RHEA:18885]

Pathway: GDP-L-fucose biosynthesis via de novo pathway (nucleotide-sugar biosynthesis) in Leptothrix cholodnii SP-6.
